Pathway: O-Antigen nucleotide sugar biosynthesis - Microbacterium phosphatis
KEGG pathway mphs00541
Organism: Microbacterium phosphatis (Prokaryotes > Bacteria > Actinomycetota > Microbacterium)
Genes are placed on KEGG's reference pathway by orthology. The organism may not use every step.
Only part of this genome's gene assignments is listed here.
Class: Metabolism > Glycan biosynthesis and metabolism

[Reactions]
* dTDP-glucose => dTDP-4-oxo-6-deoxy-D-glucose. dTDP-glucose <=> dTDP-4-oxo-6-deoxy-D-glucose + H2O (R06513, EC 4.2.1.46). Catalysed by dTDP-glucose 4,6-dehydratase: rfbB (ACOKGD_10860).
* N-Acetyl-alpha-D-glucosamine 1-phosphate => UDP-N-acetyl-alpha-D-glucosamine. UTP + N-Acetyl-alpha-D-glucosamine 1-phosphate <=> Diphosphate + UDP-N-acetyl-alpha-D-glucosamine (R00416, EC 2.7.7.23). Catalysed by bifunctional UDP-N-acetylglucosamine pyrophosphorylase / glucosamine-1-phosphate N-acetyltransferase: glmU (ACOKGD_10145).
